Glutamine biosynthesis in Fimbriimonas ginsengisoli Gsoil 348 GSoil 348

Genome GCF_000724625.1 (Other_Bacteria); 5 of 6 orthologous groups present.

- GdhA, Glutamate dehydrogenase (COG0334; EC 1.4.1.2;EC 1.4.1.4): OP10G_RS11255 (WP_025225789.1, 417 aa)
- GlnA, Glutamine synthetase (COG0174; EC 6.3.1.2): OP10G_RS20545 (WP_025228556.1, 468 aa)
- GltB1, Glutamate synthase domain 1 (COG0067; EC 1.4.1.13): OP10G_RS14925 (WP_227624940.1, 1477 aa)
- GltB2, Glutamate synthase domain 2 (COG0069; EC 1.4.1.13): OP10G_RS14925 (WP_227624940.1, 1477 aa)
- GltB3, Glutamate synthase domain 3 (COG0070; EC 1.4.1.13): OP10G_RS14925 (WP_227624940.1, 1477 aa)
Not found in this genome: GltD (COG0493)
